UDP-alpha-D-glucuronate biosynthesis in Escherichia coli O83:H1 str. NRG 857C

Class: Nucleotide-sugar biosynthesis. Proteins placed by automatic annotation (unreviewed entries).

Sub-pathway: UDP-alpha-D-glucuronate from UDP-alpha-D-glucose
Step 1 of 1: UDP-glucose 6-dehydrogenase (EC 1.1.1.22). Genes: NRG857_10340 (A0A0H3ELM6)
  UDP-alpha-D-glucose + 2 NAD(+) + H2O = UDP-alpha-D-glucuronate + 2 NADH + 3 H(+) [RHEA:23596]
